MapMan bin: Vesicle trafficking > post-Golgi trafficking > vesicle tethering > RAB-GTPase membrane association > RAB-GDI displacement factor (GDF) activities
Species: Petunia axillaris
Database: MapMan bin assignment (PLAZA 5.0)
Identifier: 22.3.4.4.3
Parent bin: Vesicle trafficking > post-Golgi trafficking > vesicle tethering > RAB-GTPase membrane association
Child terms with annotated genes: Vesicle trafficking > post-Golgi trafficking > vesicle tethering > RAB-GTPase membrane association > RAB-GDI displacement factor (GDF) activities > A-class Rab-GDF protein (1); Vesicle trafficking > post-Golgi trafficking > vesicle tethering > RAB-GTPase membrane association > RAB-GDI displacement factor (GDF) activities > B-G-class Rab-GDF protein (7); Vesicle trafficking > post-Golgi trafficking > vesicle tethering > RAB-GTPase membrane association > RAB-GDI displacement factor (GDF) activities > H-class Rab-GDF protein (1)

Vesicle trafficking > post-Golgi trafficking > vesicle tethering > RAB-GTPase membrane association > RAB-GDI displacement factor (GDF) activities > A-class Rab-GDF protein (1):
Peaxi162Scf00318g00033

Vesicle trafficking > post-Golgi trafficking > vesicle tethering > RAB-GTPase membrane association > RAB-GDI displacement factor (GDF) activities > B-G-class Rab-GDF protein (7):
Peaxi162Scf00038g01416, Peaxi162Scf00232g00076, Peaxi162Scf00264g00089, Peaxi162Scf00282g00062, Peaxi162Scf00284g00214, Peaxi162Scf00813g00002, Peaxi162Scf01099g00021

Vesicle trafficking > post-Golgi trafficking > vesicle tethering > RAB-GTPase membrane association > RAB-GDI displacement factor (GDF) activities > H-class Rab-GDF protein (1):
Peaxi162Scf00000g00314
